Aminoacyl-tRNA biosynthesis - Methanosarcina mazei C16
KEGG pathway mmac00970
Organism: Methanosarcina mazei C16 (Prokaryotes > Archaea > Methanobacteriota > Methanosarcina)
Derived from the reference map by orthology, which does not show that the pathway is active here.
Class: Genetic Information Processing > Translation

Reactions:
  L-Tyrosine => L-Tyrosyl-tRNA(Tyr). ATP + L-Tyrosine + tRNA(Tyr) <=> AMP + Diphosphate + L-Tyrosyl-tRNA(Tyr) (R02918, EC 6.1.1.1). Catalysed by tyrosyl-tRNA synthetase: MSMAC_1702.
  L-Alanine => L-Alanyl-tRNA. ATP + L-Alanine + tRNA(Ala) <=> AMP + Diphosphate + L-Alanyl-tRNA (R03038, EC 6.1.1.7). Catalysed by alanyl-tRNA synthetase: MSMAC_3202.
  L-Arginine => L-Arginyl-tRNA(Arg). ATP + L-Arginine + tRNA(Arg) <=> AMP + Diphosphate + L-Arginyl-tRNA(Arg) (R03646, EC 6.1.1.19). Catalysed by arginyl-tRNA synthetase: MSMAC_3338.
  L-Aspartate => L-Aspartyl-tRNA(Asn). ATP + L-Aspartate + tRNA(Asn) <=> AMP + Diphosphate + L-Aspartyl-tRNA(Asn) (R03647, EC 6.1.1.23). Catalysed by nondiscriminating aspartyl-tRNA synthetase: MSMAC_2606.
  L-Asparaginyl-tRNA(Asn) => L-Aspartyl-tRNA(Asn). L-Asparaginyl-tRNA(Asn) + L-Glutamate + Orthophosphate + ADP <=> L-Aspartyl-tRNA(Asn) + L-Glutamine + ATP + H2O (R04212, EC 6.3.5.6). Catalysed by aspartyl-tRNA(Asn)/glutamyl-tRNA(Gln) amidotransferase subunit A: MSMAC_0091; aspartyl-tRNA(Asn)/glutamyl-tRNA(Gln) amidotransferase subunit B: MSMAC_0090; aspartyl-tRNA(Asn)/glutamyl-tRNA(Gln) amidotransferase subunit C: MSMAC_0092.
  L-Cysteine => L-Cysteinyl-tRNA(Cys). ATP + L-Cysteine + tRNA(Cys) <=> AMP + Diphosphate + L-Cysteinyl-tRNA(Cys) (R03650, EC 6.1.1.16). Catalysed by cysteinyl-tRNA synthetase: MSMAC_1654.
  Glutaminyl-tRNA => L-Glutamyl-tRNA(Gln). Glutaminyl-tRNA + L-Glutamate + Orthophosphate + ADP <=> L-Glutamyl-tRNA(Gln) + L-Glutamine + ATP + H2O (R03905, EC 6.3.5.7). Catalysed by aspartyl-tRNA(Asn)/glutamyl-tRNA(Gln) amidotransferase subunit A: MSMAC_0091; aspartyl-tRNA(Asn)/glutamyl-tRNA(Gln) amidotransferase subunit B: MSMAC_0090; aspartyl-tRNA(Asn)/glutamyl-tRNA(Gln) amidotransferase subunit C: MSMAC_0092; glutamyl-tRNA(Gln) amidotransferase subunit E: MSMAC_2629; glutamyl-tRNA(Gln) amidotransferase subunit D: MSMAC_2052.
  Glycine => Glycyl-tRNA(Gly). ATP + Glycine + tRNA(Gly) <=> AMP + Diphosphate + Glycyl-tRNA(Gly) (R03654, EC 6.1.1.14). Catalysed by glycyl-tRNA synthetase: MSMAC_3294.
  L-Histidine => L-Histidyl-tRNA(His). ATP + L-Histidine + tRNA(His) <=> AMP + Diphosphate + L-Histidyl-tRNA(His) (R03655, EC 6.1.1.21). Catalysed by histidyl-tRNA synthetase: MSMAC_1796.
  L-Isoleucine => L-Isoleucyl-tRNA(Ile). ATP + L-Isoleucine + tRNA(Ile) <=> AMP + Diphosphate + L-Isoleucyl-tRNA(Ile) (R03656, EC 6.1.1.5). Catalysed by isoleucyl-tRNA synthetase: MSMAC_1379.
  L-Leucine => L-Leucyl-tRNA. ATP + L-Leucine + tRNA(Leu) <=> AMP + Diphosphate + L-Leucyl-tRNA (R03657, EC 6.1.1.4). Catalysed by leucyl-tRNA synthetase: MSMAC_2376.
  L-Lysine => L-Lysyl-tRNA. ATP + L-Lysine + tRNA(Lys) <=> AMP + Diphosphate + L-Lysyl-tRNA (R03658, EC 6.1.1.6). Catalysed by lysyl-tRNA synthetase, class I: MSMAC_1456; lysyl-tRNA synthetase, class II: MSMAC_1659.
  L-Methionine => L-Methionyl-tRNA. ATP + L-Methionine + tRNA(Met) <=> AMP + Diphosphate + L-Methionyl-tRNA (R03659, EC 6.1.1.10). Catalysed by methionyl-tRNA synthetase: MSMAC_0457.
  L-Phenylalanine => L-Phenylalanyl-tRNA(Phe). ATP + L-Phenylalanine + tRNA(Phe) <=> AMP + Diphosphate + L-Phenylalanyl-tRNA(Phe) (R03660, EC 6.1.1.20). Catalysed by phenylalanyl-tRNA synthetase alpha chain: MSMAC_3218; phenylalanyl-tRNA synthetase beta chain: MSMAC_1211.
  L-Proline => L-Prolyl-tRNA(Pro). ATP + L-Proline + tRNA(Pro) <=> AMP + Diphosphate + L-Prolyl-tRNA(Pro) (R03661, EC 6.1.1.15). Catalysed by prolyl-tRNA synthetase: MSMAC_0608.
  L-Serine => L-Seryl-tRNA(Ser). ATP + L-Serine + tRNA(Ser) <=> AMP + Diphosphate + L-Seryl-tRNA(Ser) (R03662, EC 6.1.1.11). Catalysed by seryl-tRNA synthetase: MSMAC_0459.
  L-Threonine => L-Threonyl-tRNA(Thr). ATP + L-Threonine + tRNA(Thr) <=> AMP + Diphosphate + L-Threonyl-tRNA(Thr) (R03663, EC 6.1.1.3). Catalysed by threonyl-tRNA synthetase: MSMAC_2742.
  L-Tryptophan => L-Tryptophanyl-tRNA(Trp). ATP + L-Tryptophan + tRNA(Trp) <=> AMP + Diphosphate + L-Tryptophanyl-tRNA(Trp) (R03664, EC 6.1.1.2). Catalysed by tryptophanyl-tRNA synthetase: MSMAC_3217.
  L-Valine => L-Valyl-tRNA(Val). ATP + L-Valine + tRNA(Val) <=> AMP + Diphosphate + L-Valyl-tRNA(Val) (R03665, EC 6.1.1.9). Catalysed by valyl-tRNA synthetase: MSMAC_2337.
  L-Aspartate => L-Aspartyl-tRNA(Asp). tRNA(Asp) + L-Aspartate + ATP <=> L-Aspartyl-tRNA(Asp) + Diphosphate + AMP (R05577, EC 6.1.1.23). Catalysed by nondiscriminating aspartyl-tRNA synthetase: MSMAC_2606.
  L-Glutamate => L-Glutamyl-tRNA(Glu). tRNA(Glu) + L-Glutamate + ATP <=> L-Glutamyl-tRNA(Glu) + Diphosphate + AMP (R05578, EC 6.1.1.17). Catalysed by glutamyl-tRNA synthetase: MSMAC_1504.
  L-Serine => L-Seryl-tRNA(Sec). ATP + L-Serine + tRNA(Sec) <=> AMP + Diphosphate + L-Seryl-tRNA(Sec) (R08218, EC 6.1.1.11). Catalysed by seryl-tRNA synthetase: MSMAC_0459.
  O-Phospho-L-serine => O-Phosphoseryl-tRNA(Cys). O-Phospho-L-serine + tRNA(Cys) + ATP <=> O-Phosphoseryl-tRNA(Cys) + Diphosphate + AMP (R08576, EC 6.1.1.27). Catalysed by O-phosphoseryl-tRNA synthetase: MSMAC_3298.
  O-Phosphoseryl-tRNA(Cys) => L-Cysteinyl-tRNA(Cys). O-Phosphoseryl-tRNA(Cys) + Hydrogen sulfide <=> L-Cysteinyl-tRNA(Cys) + Orthophosphate (R08577, EC 2.5.1.73). Catalysed by Sep-tRNA:Cys-tRNA synthetase: MSMAC_1632.
  L-Pyrrolysine => L-Pyrrolysyl-tRNA(Pyl). ATP + L-Pyrrolysine + tRNA(Pyl) <=> AMP + Diphosphate + L-Pyrrolysyl-tRNA(Pyl) (R08578, EC 6.1.1.26). Catalysed by pyrrolysyl-tRNA synthetase: MSMAC_3241.

Other genes on the map:
  MSMAC_3373: tRNA-Ala [K14218]
  MSMAC_3395: tRNA-Ala [K14218]
  MSMAC_3417: tRNA-Ala [K14218]
  MSMAC_3422: tRNA-Ala [K14218]
  MSMAC_3433: tRNA-Arg [K14219]
  MSMAC_3383: tRNA-Arg [K14219]
  MSMAC_3392: tRNA-Arg [K14219]
  MSMAC_3382: tRNA-Arg [K14219]
  MSMAC_3380: tRNA-Arg [K14219]
  MSMAC_3389: tRNA-Asn [K14220]
  MSMAC_3391: tRNA-Asn [K14220]
  MSMAC_3436: tRNA-Asp [K14221]
  MSMAC_3396: tRNA-Cys [K14222]
  MSMAC_3376: tRNA-Cys [K14222]
  MSMAC_3377: tRNA-Cys [K14222]
  MSMAC_3399: tRNA-Gln [K14223]
  MSMAC_3381: tRNA-Gln [K14223]
  MSMAC_3385: tRNA-Glu [K14224]
  MSMAC_3416: tRNA-Glu [K14224]
  MSMAC_3415: tRNA-Glu [K14224]
  MSMAC_3406: tRNA-Gly [K14225]
  MSMAC_3420: tRNA-Gly [K14225]
  MSMAC_3387: tRNA-Gly [K14225]
  MSMAC_3426: tRNA-Gly [K14225]
  MSMAC_3429: tRNA-Gly [K14225]
  MSMAC_3419: tRNA-His [K14226]
  MSMAC_3393: tRNA-Ile [K14227]
  MSMAC_3394: tRNA-Ile [K14227]
  MSMAC_3398: tRNA-Leu [K14228]
  MSMAC_3412: tRNA-Leu [K14228]
  MSMAC_3425: tRNA-Leu [K14228]
  MSMAC_3386: tRNA-Leu [K14228]
  MSMAC_3413: tRNA-Leu [K14228]
  MSMAC_3432: tRNA-Leu [K14228]
  MSMAC_3437: tRNA-Lys [K14229]
  MSMAC_3414: tRNA-Lys [K14229]
  MSMAC_3407: tRNA-Met [K14230]
  MSMAC_3390: tRNA-Met [K14230]
  MSMAC_3378: tRNA-Met [K14230]
  MSMAC_3379: tRNA-Met [K14230]
  MSMAC_3427: tRNA-Phe [K14231]
  MSMAC_3430: tRNA-Phe [K14231]
  MSMAC_3402: tRNA-Pro [K14232]
  MSMAC_3401: tRNA-Pro [K14232]
  MSMAC_3405: pseudogene [K14232]
  MSMAC_3397: tRNA-Ser [K14233]
  MSMAC_3384: tRNA-Ser [K14233]
  MSMAC_3404: tRNA-Ser [K14233]
  MSMAC_3411: tRNA-Ser [K14233]
  MSMAC_3434: tRNA-Thr [K14234]
  MSMAC_3403: tRNA-Thr [K14234]
  MSMAC_3388: tRNA-Thr [K14234]
  MSMAC_3435: tRNA-Tyr [K14236]
  MSMAC_3428: tRNA-Val [K14237]
  MSMAC_3400: tRNA-Val [K14237]
  MSMAC_3418: tRNA-Val [K14237]
  MSMAC_3431: tRNA-Val [K14237]
